A KEGG organism pathway
Organism: Pectobacterium carotovorum subsp. carotovorum PCC21 (Prokaryotes > Bacteria > Enterobacteria > Pectobacterium)
Genes are placed on KEGG's reference pathway by orthology. The organism may not use every step.

Genes
- PCC21_020760: endonuclease III [K10773; EC 3.2.2.-, 4.2.99.18]
- PCC21_031200: uracil-DNA glycosylase [K03648; EC 3.2.2.27]
- PCC21_009050: adenine DNA glycosylase [K03575; EC 3.2.2.31]
- PCC21_001450: formamidopyrimidine-DNA glycosylase [K10563; EC 3.2.2.23, 4.2.99.18]
- PCC21_012620: endonuclease VIII [K05522; EC 3.2.2.-, 4.2.99.18]
- PCC21_008140: putative DNA-3-methyladenine glycosylase [K01247; EC 3.2.2.21]
- PCC21_000720: DNA-3-methyladenine glycosylase I [K01246; EC 3.2.2.20]
- PCC21_005720: G/U mismatch-specific DNA glycosylase [K03649; EC 3.2.2.28]
- PCC21_020350: exonuclease III [K01142; EC 3.1.11.2]
- PCC21_016600: apurinic endonuclease Apn1 [K01151; EC 3.1.21.2]
- PCC21_000060: DNA polymerase I [K02335; EC 2.7.7.7]
- PCC21_006770: single-stranded-DNA-specific exonuclease RecJ [K07462; EC 3.1.-.-]
- PCC21_000280: DNA ligase (NAD(+)) [K01972; EC 6.5.1.2]
- PCC21_034070: DNA ligase, NAD-dependent [K01972; EC 6.5.1.2]

Name of this pathway: Base excision repair - Pectobacterium carotovorum subsp. carotovorum PCC21
KEGG pathway pcc03410
Class: Genetic Information Processing > Replication and repair
